Pathway: Polycyclic aromatic hydrocarbon degradation - Mycolicibacter hiberniae
KEGG pathway mhib00624
Organism: Mycolicibacter hiberniae (Prokaryotes > Bacteria > Actinomycetota > Mycolicibacter)
Genes are placed on KEGG's reference pathway by orthology. The organism may not use every step.
Class: Metabolism > Xenobiotics biodegradation and metabolism

## Reactions
- Phthalate => Phthalate 3,4-cis-dihydrodiol. Phthalate + Oxygen + NADH + H+ <=> Phthalate 3,4-cis-dihydrodiol + NAD+ (R09227, EC 1.14.12.-). Catalysed by phthalate 3,4-dioxygenase subunit beta: MHIB_21350.
- 3,4-Dihydroxyphthalate => 3,4-Dihydroxybenzoate. 3,4-Dihydroxyphthalate <=> 3,4-Dihydroxybenzoate + CO2 (R01634, EC 4.1.1.69). Catalysed by 3,4-dihydroxyphthalate decarboxylase: MHIB_21380.
- 3,4-Dihydroxybenzoate => 3-Carboxy-cis,cis-muconate. 3,4-Dihydroxybenzoate + Oxygen <=> 3-Carboxy-cis,cis-muconate (R01631, EC 1.13.11.3). Catalysed by protocatechuate 3,4-dioxygenase, alpha subunit: pcaG (MHIB_21400); protocatechuate 3,4-dioxygenase, beta subunit: pcaH (MHIB_21390).
